Organism: Mycolicibacterium chitae. Proteins placed by automatic annotation (unreviewed entries).

Sub-pathway: (S)-tetrahydrodipicolinate from L-aspartate
Step 1 of 4: aspartate kinase (EC 2.7.2.4). Genes: lysC (NCTC10485_00266, A0A448HX81)
  L-aspartate + ATP = 4-phospho-L-aspartate + ADP [RHEA:23776]
Step 2 of 4: aspartate-semialdehyde dehydrogenase (EC 1.2.1.11). Genes: asd (NCTC10485_00267, A0A448HX84)
  L-aspartate 4-semialdehyde + phosphate + NADP(+) = 4-phospho-L-aspartate + NADPH + H(+) [RHEA:24284]
Step 3 of 4: 4-hydroxy-tetrahydrodipicolinate synthase (EC 4.3.3.7). Genes: dapA_2 (NCTC10485_02908, A0A3S4RNK0)
  L-aspartate 4-semialdehyde + pyruvate = (2S,4S)-4-hydroxy-2,3,4,5-tetrahydrodipicolinate + H2O + H(+) [RHEA:34171]
Step 4 of 4: 4-hydroxy-tetrahydrodipicolinate reductase (EC 1.17.1.8). Genes: dapB (NCTC10485_02921, A0A3S5EIH0)
  (S)-2,3,4,5-tetrahydrodipicolinate + NAD(+) + H2O = (2S,4S)-4-hydroxy-2,3,4,5-tetrahydrodipicolinate + NADH + H(+) [RHEA:35323]
  (S)-2,3,4,5-tetrahydrodipicolinate + NADP(+) + H2O = (2S,4S)-4-hydroxy-2,3,4,5-tetrahydrodipicolinate + NADPH + H(+) [RHEA:35331]

Sub-pathway: LL-2,6-diaminopimelate from (S)-tetrahydrodipicolinate (succinylase route)
Step 1 of 3: 2,3,4,5-tetrahydropyridine-2,6-dicarboxylate N-succinyltransferase (EC 2.3.1.117). Genes: dapD (NCTC10485_01153, A0A448I2E2)
  (S)-2,3,4,5-tetrahydrodipicolinate + succinyl-CoA + H2O = (S)-2-succinylamino-6-oxoheptanedioate + CoA [RHEA:17325]

Sub-pathway: DL-2,6-diaminopimelate from LL-2,6-diaminopimelate
Step 1 of 1: diaminopimelate epimerase (EC 5.1.1.7). Genes: dapF (NCTC10485_02875, A0A448I7T0)
  (2S,6S)-2,6-diaminopimelate = meso-2,6-diaminopimelate [RHEA:15393]

Sub-pathway: L-lysine from DL-2,6-diaminopimelate
Step 1 of 1: diaminopimelate decarboxylase (EC 4.1.1.20). Genes: lysA (NCTC10485_01281, A0A448I2V4)
  meso-2,6-diaminopimelate + H(+) = L-lysine + CO2 [RHEA:15101]

Pathway: L-lysine biosynthesis via DAP pathway (amino-acid biosynthesis) in Mycolicibacterium chitae.
